Organism: Vreelandella zhuhanensis. Proteins placed by automatic annotation (unreviewed entries).

Sub-pathway: (S)-tetrahydrodipicolinate from L-aspartate
Step 1 of 4: aspartate kinase (EC 2.7.2.4). Genes: GPM19_03020 (A0A7X3GYE7)
  L-aspartate + ATP = 4-phospho-L-aspartate + ADP [RHEA:23776]
Step 2 of 4: aspartate-semialdehyde dehydrogenase (EC 1.2.1.11). Genes: asd (GPM19_08875, A0A7X3KRS1)
  L-aspartate 4-semialdehyde + phosphate + NADP(+) = 4-phospho-L-aspartate + NADPH + H(+) [RHEA:24284]
Step 3 of 4: 4-hydroxy-tetrahydrodipicolinate synthase (EC 4.3.3.7). Genes: dapA (GPM19_11035, A0A7X3H1C5)
  L-aspartate 4-semialdehyde + pyruvate = (2S,4S)-4-hydroxy-2,3,4,5-tetrahydrodipicolinate + H2O + H(+) [RHEA:34171]
Step 4 of 4: 4-hydroxy-tetrahydrodipicolinate reductase (EC 1.17.1.8). Genes: dapB (GPM19_06415, A0A7X3KR02)
  (S)-2,3,4,5-tetrahydrodipicolinate + NADP(+) + H2O = (2S,4S)-4-hydroxy-2,3,4,5-tetrahydrodipicolinate + NADPH + H(+) [RHEA:35331]
  (S)-2,3,4,5-tetrahydrodipicolinate + NAD(+) + H2O = (2S,4S)-4-hydroxy-2,3,4,5-tetrahydrodipicolinate + NADH + H(+) [RHEA:35323]

Sub-pathway: LL-2,6-diaminopimelate from (S)-tetrahydrodipicolinate (succinylase route)
Step 1 of 3: 2,3,4,5-tetrahydropyridine-2,6-dicarboxylate N-succinyltransferase (EC 2.3.1.117). Genes: dapD (GPM19_03895, A0A7X3GYN8)
  (S)-2,3,4,5-tetrahydrodipicolinate + succinyl-CoA + H2O = (S)-2-succinylamino-6-oxoheptanedioate + CoA [RHEA:17325]
Step 3 of 3: succinyl-diaminopimelate desuccinylase (EC 3.5.1.18). Genes: dapE (GPM19_03900, A0A7X3KQW2)
  N-succinyl-(2S,6S)-2,6-diaminopimelate + H2O = (2S,6S)-2,6-diaminopimelate + succinate [RHEA:22608]

Sub-pathway: DL-2,6-diaminopimelate from LL-2,6-diaminopimelate
Step 1 of 1: diaminopimelate epimerase (EC 5.1.1.7). Genes: dapF (GPM19_07605, A0A7X3H0E2)
  (2S,6S)-2,6-diaminopimelate = meso-2,6-diaminopimelate [RHEA:15393]

Sub-pathway: L-lysine from DL-2,6-diaminopimelate
Step 1 of 1: diaminopimelate decarboxylase (EC 4.1.1.20). Genes: lysA (GPM19_07610, A0A7X3H031)
  meso-2,6-diaminopimelate + H(+) = L-lysine + CO2 [RHEA:15101]

Pathway: L-lysine biosynthesis via DAP pathway (amino-acid biosynthesis) in Vreelandella zhuhanensis.
